Organism: Oceanicola D3, genome GCF_006351965.1 (Alphaproteobacteria); 9 of 11 orthologous groups of one pathway present.

- PrsA, Phosphoribosylpyrophosphate synthetase (COG0462; EC 2.7.6.1): FHY55_RS17430 (WP_140015400.1, 340 aa)
  D-ribose 5-phosphate + ATP = 5-phospho-alpha-D-ribose 1-diphosphate + AMP + H(+)
- HisG, ATP phosphoribosyltransferase (COG0040; EC 2.4.2.17): FHY55_RS16265 (WP_140015183.1, 230 aa)
  1-(5-phospho-beta-D-ribosyl)-ATP + diphosphate = 5-phospho-alpha-D-ribose 1-diphosphate + ATP
- HisI2, Phosphoribosyl-ATP pyrophosphohydrolase (COG0140; EC 3.6.1.31): FHY55_RS14395 (WP_140014859.1, 101 aa)
  1-(5-phospho-beta-D-ribosyl)-ATP + H2O = 1-(5-phospho-beta-D-ribosyl)-5'-AMP + diphosphate + H(+)
- HisI1, Phosphoribosyl-AMP cyclohydrolase (COG0139; EC 3.5.4.19): FHY55_RS10105 (WP_140014071.1, 120 aa)
  1-(5-phospho-beta-D-ribosyl)-5'-AMP + H2O = 1-(5-phospho-beta-D-ribosyl)-5-[(5-phospho-beta-D-ribosylamino)methylideneamino]imidazole-4-carboxamide
- HisA, Phosphoribosylformimino-5-aminoimidazole carboxamide ribonucleotide (ProFAR) isomerase (COG0106; EC 5.3.1.16): FHY55_RS14370 (WP_140014854.1, 239 aa)
  1-(5-phospho-beta-D-ribosyl)-5-[(5-phospho-beta-D-ribosylamino)methylideneamino]imidazole-4-carboxamide = 5-[(5-phospho-1-deoxy-D-ribulos-1-ylimino)methylamino]-1-(5-phospho-beta-D-ribosyl)imidazole-4-carboxamide
- HisF, Imidazole glycerol-phosphate, synthase subunit (COG0107; EC 4.3.2.10): FHY55_RS14390 (WP_140014858.1, 253 aa)
  5-[(5-phospho-1-deoxy-D-ribulos-1-ylimino)methylamino]-1-(5-phospho-beta-D-ribosyl)imidazole-4-carboxamide + L-glutamine = D-erythro-1-(imidazol-4-yl)glycerol 3-phosphate + 5-amino-1-(5-phospho-beta-D-ribosyl)imidazole-4-carboxamide + L-glutamate + H(+)
- HisH, Imidazole glycerol-phosphate synthase, glutamine amidotransferase subunit (COG0118; EC 4.3.2.10): FHY55_RS14350 (WP_140014850.1, 212 aa)
  5-[(5-phospho-1-deoxy-D-ribulos-1-ylimino)methylamino]-1-(5-phospho-beta-D-ribosyl)imidazole-4-carboxamide + L-glutamine = D-erythro-1-(imidazol-4-yl)glycerol 3-phosphate + 5-amino-1-(5-phospho-beta-D-ribosyl)imidazole-4-carboxamide + L-glutamate + H(+)
- HisB2, Imidazole glycerol-phosphate dehydratase (COG0131; EC 4.2.1.19): FHY55_RS14345 (WP_140014849.1, 195 aa)
  D-erythro-1-(imidazol-4-yl)glycerol 3-phosphate = 3-(imidazol-4-yl)-2-oxopropyl phosphate + H2O
- HisD, Histidinol dehydrogenase (COG0141; EC 1.1.1.23): FHY55_RS05490 (WP_140013225.1, 433 aa)
  L-histidinol + 2 NAD(+) + H2O = L-histidine + 2 NADH + 3 H(+)
Not found in this genome: HisB1/GmhB (COG0241), HIS2 (COG1387)

Pathway or system: Histidine biosynthesis.
